A KEGG organism pathway
Organism: Salinimonas sediminis (Prokaryotes > Bacteria > other Gammaproteobacteria > Salinimonas)
The steps and any description are KEGG's general ones. This genome's genes are matched to them by orthology.

Interactions and regulation (reference wiring, genes placed by orthology):
Key: -> activation, -| inhibition, => induced expression, =| repressed expression, --- binding, -+- dissociation, ..> indirect effect, -/- lost interaction, ... state change.
D-Glucose is linked to D0Y50_07130 [crr] (relation type not given)
D0Y50_07130 [crr] is linked to D-Glucose 6-phosphate (relation type not given)
Maltose/D-Glucose is linked to D0Y50_07130 [crr] (relation type not given)
D0Y50_07130 [crr] is linked to Maltose 6'-phosphate/D-Glucose 6-phosphate (relation type not given)
ptsP -> D0Y50_03215 [ptsO] (phosphorylation)
D0Y50_03215 [ptsO] -> ptsN (phosphorylation)
Arbutin/Salicin/Cellobiose is linked to D0Y50_07130 [crr] (relation type not given)
D0Y50_07130 [crr] is linked to Arbutin 6-phosphate/Salicin 6-phosphate/6-Phospho-beta-D-glucosyl-(1,4)-D-glucose (relation type not given)
Nitrogen is linked to ptsN (relation type not given)
alpha,alpha-Trehalose is linked to D0Y50_07130 [crr] (relation type not given)
D0Y50_07130 [crr] is linked to alpha,alpha'-Trehalose 6-phosphate (relation type not given)
N-Acetylmuramate is linked to D0Y50_07130 [crr] (relation type not given)
D0Y50_07130 [crr] is linked to N-Acetylmuramic acid 6-phosphate (relation type not given)

Genes:
D0Y50_07130: hypothetical protein [K02777; EC 2.7.1.-]
ptsP (D0Y50_02430): phosphoenolpyruvate-protein phosphotransferase PtsP [K08484; EC 2.7.3.9]
D0Y50_03215: HPr family phosphocarrier protein [K08485]
ptsN (D0Y50_03225): PTS IIA-like nitrogen-regulatory protein PtsN [K02806; EC 2.7.1.-]

Name of this pathway: Phosphotransferase system (PTS) - Salinimonas sediminis
KEGG pathway salm02060
Class: Environmental Information Processing > Membrane transport

The phosphoenolpyruvate (PEP)-dependent phosphotransferase system (PTS) is a major mechanism used by bacteria for uptake of carbohydrates, particularly hexoses, hexitols, and disaccharides, where the source of energy is from PEP. The PTS consists of two general components, enzyme I (EI) and histidine phosphocarrier protein (HPr), and of membrane-bound sugar specific permeases (enzymes II). Each enzyme II (EII) complex consists of one or two hydrophobic integral membrane domains (domains C and D) and two hydrophilic domains (domains A and B). EII complexes may exist as distinct proteins or as a single multidomain protein. The PTS catalyzes the uptake of carbohydrates and their conversion into their respective phosphoesters during transport. There are four successive phosphoryl transfers in the PTS. Initial autophosphorylation of EI, using PEP as a substrate, is followed by transfer of the phosphoryl group from EI to HPr. EIIA catalyzes the self-phosphoryl transfer from HPr after which the phosphoryl group is transferred to histidine or cysteine residues of EIIB. The sugar is transported through the membrane-bound EIIC and is phosphorylated by the appropriate sugar-specific EIIB.
